Organism: Mus musculus (translated from human by orthology)

Regulation collected from pathway and interaction resources:
1. Ar (Androgen receptor) regulates transcription of [this gene product] [HTRIdb; PMID 20610535]

Target: Arrdc2
Identifier: Q9D668
Protein name: Arrestin domain-containing protein 2